A KEGG organism pathway
Organism: Condylostylus longicornis (Eukaryotes > Animals > Insects > Diptera)
Projected from a reference pathway through KEGG orthologs, so not all of it need apply to this organism.

Reactions:
Malonyl-[acp] methyl ester => 3-Ketoglutaryl-[acp] methyl ester. Malonyl-[acp] methyl ester + Malonyl-[acyl-carrier protein] <=> 3-Ketoglutaryl-[acp] methyl ester + CO2 + Acyl-carrier protein (R10115, EC 2.3.1.179). Catalysed by 3-oxoacyl-[acyl-carrier-protein] synthase II: 129606880.
Glutaryl-[acp] methyl ester => 3-Ketopimeloyl-[acp] methyl ester. Glutaryl-[acp] methyl ester + Malonyl-[acyl-carrier protein] <=> 3-Ketopimeloyl-[acp] methyl ester + CO2 + Acyl-carrier protein (R10119, EC 2.3.1.179). Catalysed by 3-oxoacyl-[acyl-carrier-protein] synthase II: 129606880.
Biotin => Biotinyl-5'-AMP. ATP + Biotin <=> Diphosphate + Biotinyl-5'-AMP (R01074, EC 6.3.4.10, 6.3.4.11, 6.3.4.15, 6.3.4.9). Catalysed by biotin---protein ligase: Hcs (129608152).
Biotinyl-5'-AMP => Holo-[carboxylase]. Biotinyl-5'-AMP + Apo-[carboxylase] <=> AMP + Holo-[carboxylase] (R05145, EC 6.3.4.10, 6.3.4.11, 6.3.4.15, 6.3.4.9). Catalysed by biotin---protein ligase: Hcs.

This pathway is Biotin metabolism - Condylostylus longicornis.
KEGG pathway clon00780
Class: Metabolism > Metabolism of cofactors and vitamins

Biotin (vitamin H or vitamin B7) is the essential cofactor of biotin-dependent carboxylases, such as pyruvate carboxylase and acetyl-CoA carboxylase. Mammals cannot synthesize biotin, while in bacteria, fungi, and plants it is synthesized from pimelate thioester through different pathways. In E. coli and many organisms, pimelate thioester is derived from malonyl-ACP. The pathway starts with the methylation to malonyl-ACP methyl ester, followed by the fatty acid chain elongation cycle to form pimeloyl-ACP methyl ester, which is then demethylated to form pimeloyl-ACP. Pimeloyl-ACP is converted to biotin through the final four steps in the biotin bicyclic ring assembly, which are conserved among biotin-producing organisms. In B. subtilis, biotin is derived from pimeloyl-ACP formed by oxidative cleavage of long-chain acyl-ACPs. Some bacteria synthesize biotin from pimeloyl-CoA derived from pimelate. Biotin is covalently attached to biotin-dependent carboxylase by biotin protein ligase, also known as holocarboxylase synthase in mammals, to form an active holocarboxylase. After degradation of the biotinylated carboxylase into biocytin, it is further degraded by biotinidase to release free biotin, which is recycled in holocarboxylase synthesis. Biotin is catabolized by beta-oxidation of the valeric acid side chain or oxidation of sulfur in the heterocyclic ring.
